AGORA2 Escherichia coli ERR2221221: Pyrimidine synthesis
Organism: Escherichia coli ERR2221221
23 reactions and 18 genes.

1. Carbamoyl-Phosphate Synthase (Glutamine-Hydrolysing), EC 6.3.5.5
   2 ATP + L-glutamine + H2O + Bicarbonate → 2 ADP + Carbamoyl phosphate + L-glutamate + 2 H+ + phosphate  (cytosol)
   Genes: ERR2221221.contigs.RAST.CDS.2139 and ERR2221221.contigs.RAST.CDS.2138

2. aspartate carbamoyltransferase, EC 2.1.3.2
   L-aspartate + Carbamoyl phosphate → N-Carbamoyl-L-aspartate + H+ + phosphate  (cytosol)
   Genes: ERR2221221.contigs.RAST.CDS.2266 or ERR2221221.contigs.RAST.CDS.2267

3. Dihydroorotase, EC 3.5.2.3
   (S)-dihydroorotate + H2O ⇌ N-Carbamoyl-L-aspartate + H+  (cytosol)
   Genes: ERR2221221.contigs.RAST.CDS.4259

4. CTP Synthase (Glutamine), EC 6.3.4.2
   ATP + L-glutamine + H2O + UTP → ADP + CTP + L-glutamate + 2 H+ + phosphate  (cytosol)
   Genes: ERR2221221.contigs.RAST.CDS.3062

5. dihydoorotic acid dehydrogenase (quinone8), EC 1.3.5.2
   (S)-dihydroorotate + Ubiquinone-8 → Orotate + Ubiquinol-8  (cytosol)
   Genes: ERR2221221.contigs.RAST.CDS.1326

6. Orotidine-5-phosphate pyrophosphate phosphoribosyltransferase, EC 2.4.2.10
   Orotate + 5-Phospho-alpha-D-ribose 1-diphosphate → Orotidine 5-phosphate + Diphosphate  (cytosol)
   Genes: ERR2221221.contigs.RAST.CDS.556

7. Orotidine-5-Phosphate Decarboxylase, EC 4.1.1.23
   H+ + Orotidine 5-phosphate → CO2 + UMP  (cytosol)
   Genes: ERR2221221.contigs.RAST.CDS.1437

8. dihydroorotic acid (menaquinone-8), EC 1.3.5.2
   (S)-dihydroorotate + Menaquinone 8 → Menaquinol 8 + Orotate  (cytosol)
   Genes: ERR2221221.contigs.RAST.CDS.1326

9. Uridine Kinase (ATP:Uridine), EC 2.7.1.213, 2.7.1.48
   ATP + Uridine → ADP + H+ + UMP  (cytosol)
   Genes: ERR2221221.contigs.RAST.CDS.4445

10. cytidine kinase (dCTP:Cytidine), EC 2.7.1.48
   Cytidine + dCTP → CMP + dCDP + H+  (cytosol)
   Genes: ERR2221221.contigs.RAST.CDS.4445

11. cytidine kinase (dUTP:Cytidine), EC 2.7.1.48
   Cytidine + dUTP → CMP + dUDP + H+  (cytosol)
   Genes: ERR2221221.contigs.RAST.CDS.4445

12. cytidine kinase (dATP:Cytidine), EC 2.7.1.48
   Cytidine + dATP → CMP + dADP + H+  (cytosol)
   Genes: ERR2221221.contigs.RAST.CDS.4445

13. cytidine kinase (dGTP:Cytidine), EC 2.7.1.48
   Cytidine + dGTP → CMP + dGDP + H+  (cytosol)
   Genes: ERR2221221.contigs.RAST.CDS.4445

14. cytidine kinase (dTTP:Cytidine), EC 2.7.1.48
   Cytidine + dTTP → CMP + dTDP + H+  (cytosol)
   Genes: ERR2221221.contigs.RAST.CDS.4445

15. uridine kinase (GTP:Uridine), EC 2.7.1.48
   GTP + Uridine → GDP + H+ + UMP  (cytosol)
   Genes: ERR2221221.contigs.RAST.CDS.4445

16. uridine kinase (ITP:Uridine), EC 2.7.1.48
   ITP(3-) + Uridine → H+ + IDP(3-) + UMP  (cytosol)
   Genes: ERR2221221.contigs.RAST.CDS.4445

17. uridine kinase (UTP:Uridine), EC 2.7.1.48
   Uridine + UTP → H+ + UDP + UMP  (cytosol)
   Genes: ERR2221221.contigs.RAST.CDS.4445

18. uridine kinase (dCTP:Uridine), EC 2.7.1.48
   dCTP + Uridine → dCDP + H+ + UMP  (cytosol)
   Genes: ERR2221221.contigs.RAST.CDS.4445

19. uridine kinase (dUTP:Uridine), EC 2.7.1.48
   dUTP + Uridine → dUDP + H+ + UMP  (cytosol)
   Genes: ERR2221221.contigs.RAST.CDS.4445

20. uridine kinase (dATP:Uridine), EC 2.7.1.48
   dATP + Uridine → dADP + H+ + UMP  (cytosol)
   Genes: ERR2221221.contigs.RAST.CDS.4445

21. uridine kinase (dGTP:Uridine), EC 2.7.1.48
   dGTP + Uridine → dGDP + H+ + UMP  (cytosol)
   Genes: ERR2221221.contigs.RAST.CDS.4445

22. uridine kinase (dTTP:Uridine), EC 2.7.1.48
   dTTP + Uridine → dTDP + H+ + UMP  (cytosol)
   Genes: ERR2221221.contigs.RAST.CDS.4445

23. yUMP synthetase, EC 4.2.1.70
   alpha-D-Ribose 5-phosphate + uracil ⇌ H2O + Pseudouridine 5-phosphate  (cytosol)
   Genes: (ERR2221221.contigs.RAST.CDS.4706 and ERR2221221.contigs.RAST.CDS.3233) or (ERR2221221.contigs.RAST.CDS.2110 and ERR2221221.contigs.RAST.CDS.1420 and ERR2221221.contigs.RAST.CDS.4183 and ERR2221221.contigs.RAST.CDS.4233 and ERR2221221.contigs.RAST.CDS.4565 and ERR2221221.contigs.RAST.CDS.23)

Genes: ERR2221221.contigs.RAST.CDS.2266, ERR2221221.contigs.RAST.CDS.2267, ERR2221221.contigs.RAST.CDS.2139, ERR2221221.contigs.RAST.CDS.2138, ERR2221221.contigs.RAST.CDS.3062, ERR2221221.contigs.RAST.CDS.1326, ERR2221221.contigs.RAST.CDS.4259, ERR2221221.contigs.RAST.CDS.1437, ERR2221221.contigs.RAST.CDS.556, ERR2221221.contigs.RAST.CDS.4445, ERR2221221.contigs.RAST.CDS.4706, ERR2221221.contigs.RAST.CDS.3233, ERR2221221.contigs.RAST.CDS.2110, ERR2221221.contigs.RAST.CDS.1420, ERR2221221.contigs.RAST.CDS.4183, ERR2221221.contigs.RAST.CDS.4233, ERR2221221.contigs.RAST.CDS.4565, ERR2221221.contigs.RAST.CDS.23